One subsystem of AGORA2 Corynebacterium efficiens YS 314, a genome-scale metabolic model of Corynebacterium efficiens YS 314, version 2.01: 5 reactions and 5 genes.

1. 5 carboxymethyl 2 hydroxymuconate delta isomerase, EC 5.3.3.10
   5-Carboxymethyl-2-hydroxymuconate <-> 5-Carboxy-2-oxohept-3-enedioate  (cytosol)
   Genes: CE_RS06945
   MetaNetX MNXR81415

2. Arogenate dehydrogenase (NAD+), EC 1.3.1.43
   L-Arogenate + Nicotinamide adenine dinucleotide <-> Carbon dioxide + Nicotinamide adenine dinucleotide - reduced + L-tyrosine  (cytosol)
   Genes: CE_RS01240
   MetaNetX MNXR7251

3. Arogenate dehydrogenase (NADP+), EC 1.3.1.78
   L-Arogenate + Nicotinamide adenine dinucleotide phosphate <-> Carbon dioxide + Nicotinamide adenine dinucleotide phosphate - reduced + L-tyrosine  (cytosol)
   Genes: CE_RS01240
   MetaNetX MNXR8606

4. Tyrosine Transaminase, EC 2.6.1.1, 2.6.1.5, 2.6.1.57, 2.6.1.9
   2-Oxoglutarate + L-tyrosine <-> 3-(4-hydroxyphenyl)pyruvate + L-glutamate  (cytosol)
   Genes: CE_RS09950 and CE_RS01215
   KEGG R00734; MetaNetX MNXR105000

5. 4-Hydroxyphenylpyruvate:Oxygen Oxidoreductase, EC 1.13.11.27
   3-(4-hydroxyphenyl)pyruvate + O2 -> Carbon dioxide + homogentisate  (cytosol)
   Genes: CE_RS02385
   Rhea 16192; KEGG R02521; MetaNetX MNXR94843

Genes: CE_RS02385, CE_RS06945, CE_RS01240, CE_RS09950, CE_RS01215

Subsystem: Tyrosine metabolism